Organism: Zea mays M162W
Source: MaizeGDB_E2P2_M162W E2P2 pathway table (computationally predicted pathway/genome database)

Steps:
1. prenyl diphosphate + 3-methylbut-3-en-1-yl diphosphate => geranyl diphosphate + diphosphate (EC 2.5.1.1)
   enzyme: dimethylallyltranstransferase, encoded by Zm00033ab113330, Zm00033ab345240
2. geranyl diphosphate + H2O => (3S)-linalool + diphosphate (EC 4.2.3.25)
   enzyme: S-linalool synthase, encoded by Zm00033ab220900, Zm00033ab220950, Zm00033ab243630, Zm00033ab243670

Genes (6): Zm00033ab113330, Zm00033ab345240, Zm00033ab220900, Zm00033ab220950, Zm00033ab243630, Zm00033ab243670

The pathway described above is: (3S)-linalool biosynthesis

Identifier: PWY-7141
Synonyms: (S)-linalool biosynthesis; S-(+)-linalool biosynthesis
Pathway class: Aroma Compound Biosynthesis; Linalool Biosynthesis
Linked pathways: prenyl diphosphate -> mevalonate pathway I
Expected taxonomic range: Eukaryota
Expected taxonomic range: Eukaryota
References: PMID 15031409, 17440821, 15668008, 21488169, 11848932, 7864636, 20675444

Summary (from the reference record of this pathway):
General Background Linalool (3,7-dimethyl-1,6-octadien-3-ol), also spelt linaloöl) is an acyclic monoterpene alcohol with a pleasant fragrance associated with a diverse array of plants [PMID 7522061]. It is found in lavender, bergamot, jasmine, basil, rosemary, sage, star-anise, cinnamon, clove, nutmeg, coriander, cardamom, ginger, black pepper and mandarin, and is one of the three terpene compounds principally responsible for Muscat aroma. Linalool is a primary compound in floral scent research. Both enantiomeric forms, (3R)-linalool and (3S)-linalool, occur in nature. Linalool is involved as an attractant in plant interactions with pollinators, herbivores and parasitoids. It has also been shown to be induced by artificial wounding and by jasmonic acid [PMID 17440821]. The de novo synthesis of linalool has been demonstrated in floral tissues [PMID 17440821], barks and roots. Junipers, dicots and monocots emit linalool along with other monoterpenoids. Even though fungi typically do not produce monoterpenes, the de novo synthesis of linalool was demonstrate in some fungi, including the wine yeast strain, Saccharomyces cerevisiae M522, in the absence of grape derived precursors [PMID 15668008]. Recently, it has been demonstrated that linalool is a potent precursor for an advanced biofuel. It can be chemically converted to 1-methyl-cyclopent-2-enol and isobutylene. Dehydration of the alcohol gives rise to methylcyclopentadiene dimers which can be converted into a high density fuel [PMID 21488169]. About this Pathway This pathway naturally occurs in the plant Clarkia breweri, which produces a variety of terpenoids, with (3S)-linalool being a predominant one. GPP synthase (GPPS) catalyzes the synthesis of the C10 monoterpene geranyl diphosphate (GPP) from the C5 compounds isopentenyl diphosphate and dimethylallyl diphosphate [PMID 11848932]. A cDNA encoding the small subunit of the enzyme was isolated from Clarkia breweri and shown to have 45% amino acid sequence identity to the Mentha x piperita GPPS small subunit (GPPS.SSU) [PMID 15031409]. When the Clarkia breweri small subunit was coexpressed with the large subunit of GPPS from Mentha x piperita, it demonstrated geranyl diphosphate synthase activity in vitro [PMID 15031409]. The gene encoding the large subunit of the enzyme has not yet been isolated from Clarkia breweri. (3S)-linalool is produced in a single step from geranylpyrophosphate (GPP) by the monomeric enzyme EC 4.2.3.25, S-linalool synthase (LIS) [PMID 7864636]. LIS activity is detected only in floral tissues of the plant. The pathway was engineered in Saccharomyces cerevisiae to promote the production of (3S)-linalool for commercial purposes. The HMG genes were mutated in Saccharomyces cerevisiae to increase flux through the mevalonate pathway, giving rise to a higher yield of the precursor geranyl diphosphate. The Clarkia breweri Lis gene was simultaneously introduced to produce (S)-linalool synthase which led to enhanced synthesis of (3S)-linalool in yeast [PMID 20675444].
